Phospholipid metabolism in Bifidobacterium myosotis

Class: Lipid metabolism. Proteins placed by automatic annotation (unreviewed entries).

Other members. Genes: BMYO_2024 (A0A261FDK9), BMYO_1650 (A0A261FHD9)
